Regulon: OPUNC10G00600 targets (part 2 of 5)
Species: Oryza punctata
Database: PlantRegMap
Method: promoter scan with the factor's binding motif, no further support

Genes with the motif in their promoter, continued:
OPUNC01G33780, OPUNC01G33840, OPUNC01G33860, OPUNC01G33970, OPUNC01G34000, OPUNC01G34040, OPUNC01G34070, OPUNC01G34080, OPUNC01G34110, OPUNC01G34140, OPUNC01G34170, OPUNC01G34190, OPUNC01G34200, OPUNC01G34250, OPUNC01G34420, OPUNC01G34470, OPUNC01G34580, OPUNC01G34590, OPUNC01G34600, OPUNC01G34710, OPUNC01G34720, OPUNC01G34790, OPUNC01G34800, OPUNC01G34930, OPUNC01G35020,
OPUNC01G35060, OPUNC01G35080, OPUNC01G35170, OPUNC01G35230, OPUNC01G35250, OPUNC01G35370, OPUNC01G35390, OPUNC01G35400, OPUNC01G35420, OPUNC01G35450, OPUNC01G35550, OPUNC01G35590, OPUNC01G35700, OPUNC01G35800, OPUNC01G35850, OPUNC01G35920, OPUNC01G35950, OPUNC01G35960, OPUNC01G36050, OPUNC01G36100, OPUNC01G36120, OPUNC01G36160, OPUNC01G36290, OPUNC01G36330, OPUNC01G36360,
OPUNC01G36370, OPUNC01G36440, OPUNC01G36450, OPUNC01G36480, OPUNC01G36520, OPUNC01G36580, OPUNC01G36610, OPUNC01G36660, OPUNC01G36670, OPUNC01G36680, OPUNC01G36710, OPUNC01G36780, OPUNC01G36830, OPUNC01G36890, OPUNC01G36930, OPUNC01G36940, OPUNC01G37060, OPUNC01G37070, OPUNC01G37150, OPUNC01G37170, OPUNC01G37280, OPUNC01G37290, OPUNC01G37320, OPUNC01G37330, OPUNC01G37360,
OPUNC01G37630, OPUNC01G37640, OPUNC01G37710, OPUNC01G37780, OPUNC01G37800, OPUNC01G37840, OPUNC01G37860, OPUNC01G37900, OPUNC01G37950, OPUNC01G37960, OPUNC01G38070, OPUNC01G38120, OPUNC01G38130, OPUNC01G38180, OPUNC01G38260, OPUNC01G38320, OPUNC01G38350, OPUNC01G38450, OPUNC01G38470, OPUNC01G38490, OPUNC01G38500, OPUNC01G38520, OPUNC01G38580, OPUNC01G38590, OPUNC01G38680,
OPUNC01G38710, OPUNC01G38740, OPUNC01G38820, OPUNC01G38890, OPUNC01G38900, OPUNC01G38930, OPUNC01G38960, OPUNC01G38970, OPUNC01G39060, OPUNC01G39080, OPUNC01G39090, OPUNC01G39100, OPUNC01G39140, OPUNC01G39160, OPUNC01G39180, OPUNC01G39230, OPUNC01G39250, OPUNC01G39270, OPUNC01G39290, OPUNC01G39330, OPUNC01G39350, OPUNC01G39420, OPUNC01G39460, OPUNC01G39480, OPUNC01G39540,
OPUNC01G39580, OPUNC01G39590, OPUNC01G39600, OPUNC01G39700, OPUNC01G39710, OPUNC01G39760, OPUNC01G39840, OPUNC01G39870, OPUNC01G39890, OPUNC01G39920, OPUNC01G39940, OPUNC01G39970, OPUNC01G40010, OPUNC01G40030, OPUNC01G40040, OPUNC01G40060, OPUNC01G40070, OPUNC01G40080, OPUNC01G40160, OPUNC01G40170, OPUNC01G40180, OPUNC01G40220, OPUNC01G40230, OPUNC01G40330, OPUNC01G40360,
OPUNC01G40390, OPUNC01G40470, OPUNC01G40520, OPUNC01G40530, OPUNC01G40680, OPUNC01G40710, OPUNC01G40780, OPUNC01G40830, OPUNC01G40850, OPUNC01G40870, OPUNC01G40900, OPUNC01G40940, OPUNC01G40960, OPUNC01G40980, OPUNC01G41040, OPUNC01G41070, OPUNC01G41130, OPUNC01G41140, OPUNC01G41150, OPUNC01G41170, OPUNC01G41180, OPUNC01G41190, OPUNC01G41230, OPUNC01G41270, OPUNC01G41280,
OPUNC01G41320, OPUNC01G41340, OPUNC01G41380, OPUNC01G41440, OPUNC01G41460, OPUNC01G41500, OPUNC01G41520, OPUNC01G41570, OPUNC01G41580, OPUNC01G41590, OPUNC01G41620, OPUNC01G41660, OPUNC01G41680, OPUNC01G41690, OPUNC01G41700, OPUNC01G41760, OPUNC01G41780, OPUNC01G41870, OPUNC01G42060, OPUNC01G42080, OPUNC01G42090, OPUNC01G42110, OPUNC01G42220, OPUNC01G42250, OPUNC01G42260,
OPUNC01G42300, OPUNC01G42340, OPUNC01G42350, OPUNC01G42360, OPUNC01G42410, OPUNC01G42470, OPUNC01G42530, OPUNC01G42680, OPUNC01G42830, OPUNC01G42850, OPUNC01G43030, OPUNC01G43040, OPUNC01G43060, OPUNC01G43070, OPUNC01G43080, OPUNC01G43100, OPUNC01G43130, OPUNC01G43260, OPUNC01G43300, OPUNC01G43450, OPUNC01G43470, OPUNC01G43510, OPUNC01G43560, OPUNC01G43630, OPUNC01G43730,
OPUNC01G43760, OPUNC01G43800, OPUNC01G43810, OPUNC01G43820, OPUNC01G43870, OPUNC01G43920, OPUNC01G44000, OPUNC01G44060, OPUNC01G44080, OPUNC01G44100, OPUNC01G44110, OPUNC01G44120, OPUNC01G44370, OPUNC01G44410, OPUNC01G44500, OPUNC01G44510, OPUNC01G44600, OPUNC01G44610, OPUNC01G44680, OPUNC01G44690, OPUNC01G44720, OPUNC01G44740, OPUNC01G44760, OPUNC01G44780, OPUNC01G44820,
OPUNC01G44880, OPUNC02G00010, OPUNC02G00040, OPUNC02G00060, OPUNC02G00090, OPUNC02G00150, OPUNC02G00210, OPUNC02G00260, OPUNC02G00270, OPUNC02G00300, OPUNC02G00360, OPUNC02G00400, OPUNC02G00450, OPUNC02G00480, OPUNC02G00560, OPUNC02G00580, OPUNC02G00620, OPUNC02G00630, OPUNC02G00660, OPUNC02G00670, OPUNC02G00680, OPUNC02G00690, OPUNC02G00700, OPUNC02G00710, OPUNC02G00750,
OPUNC02G00760, OPUNC02G00770, OPUNC02G00780, OPUNC02G00810, OPUNC02G00860, OPUNC02G00940, OPUNC02G00960, OPUNC02G01040, OPUNC02G01090, OPUNC02G01100, OPUNC02G01110, OPUNC02G01120, OPUNC02G01130, OPUNC02G01160, OPUNC02G01170, OPUNC02G01200, OPUNC02G01210, OPUNC02G01240, OPUNC02G01400, OPUNC02G01410, OPUNC02G01440, OPUNC02G01470, OPUNC02G01510, OPUNC02G01520, OPUNC02G01550,
OPUNC02G01570, OPUNC02G01590, OPUNC02G01620, OPUNC02G01640, OPUNC02G01680, OPUNC02G01700, OPUNC02G01760, OPUNC02G01800, OPUNC02G01920, OPUNC02G01930, OPUNC02G02000, OPUNC02G02070, OPUNC02G02100, OPUNC02G02110, OPUNC02G02170, OPUNC02G02220, OPUNC02G02240, OPUNC02G02270, OPUNC02G02280, OPUNC02G02290, OPUNC02G02310, OPUNC02G02320, OPUNC02G02330, OPUNC02G02370, OPUNC02G02420,
OPUNC02G02430, OPUNC02G02500, OPUNC02G02510, OPUNC02G02520, OPUNC02G02550, OPUNC02G02570, OPUNC02G02670, OPUNC02G02760, OPUNC02G02790, OPUNC02G02820, OPUNC02G02850, OPUNC02G02880, OPUNC02G02940, OPUNC02G02950, OPUNC02G02990, OPUNC02G03020, OPUNC02G03050, OPUNC02G03060, OPUNC02G03080, OPUNC02G03090, OPUNC02G03100, OPUNC02G03130, OPUNC02G03220, OPUNC02G03320, OPUNC02G03330,
OPUNC02G03340, OPUNC02G03350, OPUNC02G03410, OPUNC02G03670, OPUNC02G03690, OPUNC02G03720, OPUNC02G03750, OPUNC02G03850, OPUNC02G03930, OPUNC02G03990, OPUNC02G04000, OPUNC02G04010, OPUNC02G04040, OPUNC02G04050, OPUNC02G04070, OPUNC02G04100, OPUNC02G04120, OPUNC02G04130, OPUNC02G04140, OPUNC02G04150, OPUNC02G04250, OPUNC02G04280, OPUNC02G04320, OPUNC02G04340, OPUNC02G04410,
OPUNC02G04430, OPUNC02G04510, OPUNC02G04560, OPUNC02G04630, OPUNC02G04680, OPUNC02G04760, OPUNC02G04780, OPUNC02G04790, OPUNC02G04800, OPUNC02G04840, OPUNC02G04850, OPUNC02G04910, OPUNC02G04980, OPUNC02G05000, OPUNC02G05020, OPUNC02G05050, OPUNC02G05080, OPUNC02G05110, OPUNC02G05130, OPUNC02G05150, OPUNC02G05160, OPUNC02G05220, OPUNC02G05230, OPUNC02G05240, OPUNC02G05270,
OPUNC02G05280, OPUNC02G05290, OPUNC02G05300, OPUNC02G05310, OPUNC02G05320, OPUNC02G05350, OPUNC02G05360, OPUNC02G05410, OPUNC02G05530, OPUNC02G05540, OPUNC02G05570, OPUNC02G05580, OPUNC02G05590, OPUNC02G05610, OPUNC02G05630, OPUNC02G05730, OPUNC02G05780, OPUNC02G05820, OPUNC02G05830, OPUNC02G05850, OPUNC02G05880, OPUNC02G05890, OPUNC02G05940, OPUNC02G05970, OPUNC02G05980,
OPUNC02G06010, OPUNC02G06120, OPUNC02G06150, OPUNC02G06170, OPUNC02G06180, OPUNC02G06220, OPUNC02G06260, OPUNC02G06390, OPUNC02G06430, OPUNC02G06460, OPUNC02G06480, OPUNC02G06620, OPUNC02G06630, OPUNC02G06650, OPUNC02G06710, OPUNC02G06730, OPUNC02G06770, OPUNC02G06780, OPUNC02G06820, OPUNC02G06880, OPUNC02G06890, OPUNC02G06900, OPUNC02G06920, OPUNC02G06940, OPUNC02G06980,
OPUNC02G07100, OPUNC02G07160, OPUNC02G07220, OPUNC02G07240, OPUNC02G07250, OPUNC02G07290, OPUNC02G07300, OPUNC02G07350, OPUNC02G07390, OPUNC02G07430, OPUNC02G07520, OPUNC02G07610, OPUNC02G07670, OPUNC02G07680, OPUNC02G07740, OPUNC02G07780, OPUNC02G07870, OPUNC02G07940, OPUNC02G07950, OPUNC02G07990, OPUNC02G08040, OPUNC02G08060, OPUNC02G08210, OPUNC02G08270, OPUNC02G08290,
OPUNC02G08300, OPUNC02G08330, OPUNC02G08380, OPUNC02G08390, OPUNC02G08400, OPUNC02G08420, OPUNC02G08440, OPUNC02G08460, OPUNC02G08470, OPUNC02G08550, OPUNC02G08610, OPUNC02G08640, OPUNC02G08650, OPUNC02G08670, OPUNC02G08690, OPUNC02G08750, OPUNC02G08770, OPUNC02G08780, OPUNC02G08790, OPUNC02G08810, OPUNC02G08820, OPUNC02G08840, OPUNC02G08860, OPUNC02G08890, OPUNC02G08900,
OPUNC02G08920, OPUNC02G08940, OPUNC02G08970, OPUNC02G08980, OPUNC02G09020, OPUNC02G09030, OPUNC02G09060, OPUNC02G09210, OPUNC02G09240, OPUNC02G09250, OPUNC02G09280, OPUNC02G09290, OPUNC02G09420, OPUNC02G09430, OPUNC02G09570, OPUNC02G09710, OPUNC02G09740, OPUNC02G09750, OPUNC02G09790, OPUNC02G09800, OPUNC02G09830, OPUNC02G09860, OPUNC02G09870, OPUNC02G09890, OPUNC02G09900,
OPUNC02G09910, OPUNC02G09920, OPUNC02G09950, OPUNC02G09970, OPUNC02G09990, OPUNC02G10040, OPUNC02G10090, OPUNC02G10110, OPUNC02G10120, OPUNC02G10130, OPUNC02G10170, OPUNC02G10190, OPUNC02G10200, OPUNC02G10210, OPUNC02G10380, OPUNC02G10480, OPUNC02G10500, OPUNC02G10620, OPUNC02G10630, OPUNC02G10650, OPUNC02G10680, OPUNC02G10720, OPUNC02G10730, OPUNC02G10820, OPUNC02G10830,
OPUNC02G10860, OPUNC02G10870, OPUNC02G10910, OPUNC02G10930, OPUNC02G10990, OPUNC02G11000, OPUNC02G11030, OPUNC02G11090, OPUNC02G11100, OPUNC02G11230, OPUNC02G11260, OPUNC02G11340, OPUNC02G11410, OPUNC02G11430, OPUNC02G11440, OPUNC02G11450, OPUNC02G11460, OPUNC02G11630, OPUNC02G11790, OPUNC02G11890, OPUNC02G11940, OPUNC02G11950, OPUNC02G12030, OPUNC02G12040, OPUNC02G12070,
OPUNC02G12090, OPUNC02G12120, OPUNC02G12160, OPUNC02G12190, OPUNC02G12200, OPUNC02G12230, OPUNC02G12310, OPUNC02G12330, OPUNC02G12360, OPUNC02G12400, OPUNC02G12630, OPUNC02G12640, OPUNC02G12780, OPUNC02G12800, OPUNC02G12880, OPUNC02G12970, OPUNC02G12980, OPUNC02G13020, OPUNC02G13090, OPUNC02G13130, OPUNC02G13140, OPUNC02G13210, OPUNC02G13240, OPUNC02G13380, OPUNC02G13400,
OPUNC02G13470, OPUNC02G13480, OPUNC02G13520, OPUNC02G13530, OPUNC02G13550, OPUNC02G13570, OPUNC02G13610, OPUNC02G13680, OPUNC02G13790, OPUNC02G13810, OPUNC02G13960, OPUNC02G13970, OPUNC02G13980, OPUNC02G13990, OPUNC02G14060, OPUNC02G14070, OPUNC02G14130, OPUNC02G14170, OPUNC02G14240, OPUNC02G14260, OPUNC02G14270, OPUNC02G14280, OPUNC02G14370, OPUNC02G14380, OPUNC02G14440,
OPUNC02G14470, OPUNC02G14500, OPUNC02G14560, OPUNC02G14590, OPUNC02G14650, OPUNC02G14690, OPUNC02G14720, OPUNC02G14730, OPUNC02G14740, OPUNC02G14790, OPUNC02G14810, OPUNC02G14820, OPUNC02G14860, OPUNC02G14920, OPUNC02G14970, OPUNC02G14980, OPUNC02G15020, OPUNC02G15060, OPUNC02G15230, OPUNC02G15250, OPUNC02G15260, OPUNC02G15320, OPUNC02G15330, OPUNC02G15350, OPUNC02G15430,
OPUNC02G15480, OPUNC02G15490, OPUNC02G15540, OPUNC02G15600, OPUNC02G15620, OPUNC02G15640, OPUNC02G15740, OPUNC02G15760, OPUNC02G15790, OPUNC02G15830, OPUNC02G15850, OPUNC02G15900, OPUNC02G15920, OPUNC02G15970, OPUNC02G15980, OPUNC02G16030, OPUNC02G16050, OPUNC02G16060, OPUNC02G16090, OPUNC02G16100, OPUNC02G16110, OPUNC02G16120, OPUNC02G16140, OPUNC02G16250, OPUNC02G16260,
OPUNC02G16280, OPUNC02G16290, OPUNC02G16310, OPUNC02G16330, OPUNC02G16340, OPUNC02G16350, OPUNC02G16470, OPUNC02G16500, OPUNC02G16570, OPUNC02G16640, OPUNC02G16650, OPUNC02G16690, OPUNC02G16740, OPUNC02G16750, OPUNC02G16760, OPUNC02G16810, OPUNC02G16820, OPUNC02G16830, OPUNC02G16860, OPUNC02G16920, OPUNC02G16930, OPUNC02G16940, OPUNC02G16990, OPUNC02G17130, OPUNC02G17140,
OPUNC02G17160, OPUNC02G17250, OPUNC02G17270, OPUNC02G17280, OPUNC02G17300, OPUNC02G17320, OPUNC02G17330, OPUNC02G17340, OPUNC02G17360, OPUNC02G17370, OPUNC02G17390, OPUNC02G17420, OPUNC02G17430, OPUNC02G17450, OPUNC02G17460, OPUNC02G17470, OPUNC02G17530, OPUNC02G17540, OPUNC02G17580, OPUNC02G17590, OPUNC02G17610, OPUNC02G17640, OPUNC02G17650, OPUNC02G17660, OPUNC02G17760,
OPUNC02G17810, OPUNC02G17830, OPUNC02G17850, OPUNC02G17910, OPUNC02G17930, OPUNC02G17950, OPUNC02G18010, OPUNC02G18040, OPUNC02G18090, OPUNC02G18110, OPUNC02G18130, OPUNC02G18150, OPUNC02G18200, OPUNC02G18230, OPUNC02G18290, OPUNC02G18360, OPUNC02G18370, OPUNC02G18380, OPUNC02G18390, OPUNC02G18450, OPUNC02G18460, OPUNC02G18470, OPUNC02G18520, OPUNC02G18540, OPUNC02G18570,
OPUNC02G18640, OPUNC02G18660, OPUNC02G18780, OPUNC02G18790, OPUNC02G18840, OPUNC02G18850, OPUNC02G18860, OPUNC02G18880, OPUNC02G18890, OPUNC02G18900, OPUNC02G18910, OPUNC02G18920, OPUNC02G18930, OPUNC02G18960, OPUNC02G18970, OPUNC02G19030, OPUNC02G19070, OPUNC02G19090, OPUNC02G19100, OPUNC02G19150, OPUNC02G19250, OPUNC02G19280, OPUNC02G19350, OPUNC02G19360, OPUNC02G19470,
OPUNC02G19500, OPUNC02G19550, OPUNC02G19560, OPUNC02G19570, OPUNC02G19580, OPUNC02G19600, OPUNC02G19610, OPUNC02G19670, OPUNC02G19690, OPUNC02G19740, OPUNC02G19820, OPUNC02G19960, OPUNC02G20070, OPUNC02G20200, OPUNC02G20210, OPUNC02G20220, OPUNC02G20230, OPUNC02G20240, OPUNC02G20270, OPUNC02G20290, OPUNC02G20300, OPUNC02G20320, OPUNC02G20340, OPUNC02G20390, OPUNC02G20400,
OPUNC02G20440, OPUNC02G20520, OPUNC02G20530, OPUNC02G20600, OPUNC02G20650, OPUNC02G20660, OPUNC02G20730, OPUNC02G20760, OPUNC02G20780, OPUNC02G20790, OPUNC02G20810, OPUNC02G20850, OPUNC02G21010, OPUNC02G21050, OPUNC02G21070, OPUNC02G21120, OPUNC02G21160, OPUNC02G21190, OPUNC02G21200, OPUNC02G21220, OPUNC02G21300, OPUNC02G21360, OPUNC02G21370, OPUNC02G21420, OPUNC02G21450,
OPUNC02G21540, OPUNC02G21640, OPUNC02G21650, OPUNC02G21760, OPUNC02G21820, OPUNC02G21830, OPUNC02G21840, OPUNC02G21850, OPUNC02G21860, OPUNC02G21940, OPUNC02G22100, OPUNC02G22110, OPUNC02G22180, OPUNC02G22200, OPUNC02G22290, OPUNC02G22330, OPUNC02G22340, OPUNC02G22380, OPUNC02G22460, OPUNC02G22480, OPUNC02G22510, OPUNC02G22520, OPUNC02G22600, OPUNC02G22630, OPUNC02G22660,
OPUNC02G22690, OPUNC02G22700, OPUNC02G22960, OPUNC02G22970, OPUNC02G23050, OPUNC02G23070, OPUNC02G23120, OPUNC02G23200, OPUNC02G23210, OPUNC02G23320, OPUNC02G23360, OPUNC02G23380, OPUNC02G23410, OPUNC02G23510, OPUNC02G23640, OPUNC02G23650, OPUNC02G23720, OPUNC02G23760, OPUNC02G23860, OPUNC02G23870, OPUNC02G23910, OPUNC02G23920, OPUNC02G23980, OPUNC02G24030, OPUNC02G24110,
OPUNC02G24140, OPUNC02G24190, OPUNC02G24210, OPUNC02G24220, OPUNC02G24230, OPUNC02G24270, OPUNC02G24300, OPUNC02G24310, OPUNC02G24330, OPUNC02G24380, OPUNC02G24500, OPUNC02G24520, OPUNC02G24540, OPUNC02G24730, OPUNC02G24740, OPUNC02G24800, OPUNC02G24810, OPUNC02G24860, OPUNC02G24990, OPUNC02G25020, OPUNC02G25030, OPUNC02G25080, OPUNC02G25200, OPUNC02G25210, OPUNC02G25270,
OPUNC02G25290, OPUNC02G25450, OPUNC02G25510, OPUNC02G25550, OPUNC02G25560, OPUNC02G25600, OPUNC02G25630, OPUNC02G25680, OPUNC02G25690, OPUNC02G25720, OPUNC02G25740, OPUNC02G25780, OPUNC02G25790, OPUNC02G25810, OPUNC02G25870, OPUNC02G25880, OPUNC02G25910, OPUNC02G25920, OPUNC02G25960, OPUNC02G25970, OPUNC02G25980, OPUNC02G26240, OPUNC02G26250, OPUNC02G26260, OPUNC02G26270,
OPUNC02G26320, OPUNC02G26330, OPUNC02G26340, OPUNC02G26350, OPUNC02G26410, OPUNC02G26420, OPUNC02G26430, OPUNC02G26440, OPUNC02G26460, OPUNC02G26480, OPUNC02G26490, OPUNC02G26500, OPUNC02G26510, OPUNC02G26540, OPUNC02G26570, OPUNC02G26580, OPUNC02G26660, OPUNC02G26670, OPUNC02G26680, OPUNC02G26700, OPUNC02G26720, OPUNC02G26750, OPUNC02G26760, OPUNC02G26930, OPUNC02G26960,
OPUNC02G27010, OPUNC02G27060, OPUNC02G27080, OPUNC02G27120, OPUNC02G27170, OPUNC02G27180, OPUNC02G27230, OPUNC02G27340, OPUNC02G27390, OPUNC02G27400, OPUNC02G27500, OPUNC02G27540, OPUNC02G27570, OPUNC02G27580, OPUNC02G27590, OPUNC02G27610, OPUNC02G27640, OPUNC02G27670, OPUNC02G27680, OPUNC02G27700, OPUNC02G27750, OPUNC02G27830, OPUNC02G27850, OPUNC02G27870, OPUNC02G27880,
OPUNC02G27930, OPUNC02G27940, OPUNC02G27950, OPUNC02G27960, OPUNC02G28010, OPUNC02G28020, OPUNC02G28040, OPUNC02G28050, OPUNC02G28070, OPUNC02G28100, OPUNC02G28140, OPUNC02G28160, OPUNC02G28180, OPUNC02G28190, OPUNC02G28240, OPUNC02G28300, OPUNC02G28340, OPUNC02G28350, OPUNC02G28360, OPUNC02G28370, OPUNC02G28440, OPUNC02G28490, OPUNC02G28580, OPUNC02G28700, OPUNC02G28740,
OPUNC02G28750, OPUNC02G28900, OPUNC02G28930, OPUNC02G28940, OPUNC02G28950, OPUNC02G28980, OPUNC02G29000, OPUNC02G29050, OPUNC02G29090, OPUNC02G29140, OPUNC02G29150, OPUNC02G29210, OPUNC02G29290, OPUNC02G29440, OPUNC02G29480, OPUNC02G29560, OPUNC02G29570, OPUNC02G29580, OPUNC02G29620, OPUNC02G29650, OPUNC02G29660, OPUNC02G29670, OPUNC02G29730, OPUNC02G29740, OPUNC02G29770,
OPUNC02G29780, OPUNC02G29890, OPUNC02G29930, OPUNC02G29970, OPUNC02G29990, OPUNC02G30000, OPUNC02G30020, OPUNC02G30030, OPUNC02G30040, OPUNC02G30060, OPUNC02G30070, OPUNC02G30090, OPUNC02G30130, OPUNC02G30170, OPUNC02G30190, OPUNC02G30200, OPUNC02G30230, OPUNC02G30260, OPUNC02G30290, OPUNC02G30320, OPUNC02G30340, OPUNC02G30350, OPUNC02G30370, OPUNC02G30390, OPUNC02G30400,
OPUNC02G30420, OPUNC02G30440, OPUNC02G30480, OPUNC02G30510, OPUNC02G30620, OPUNC02G30640, OPUNC02G30650, OPUNC02G30680, OPUNC02G30690, OPUNC02G30720, OPUNC02G30730, OPUNC02G30740, OPUNC02G30750, OPUNC02G30810, OPUNC02G30830, OPUNC02G30910, OPUNC02G30920, OPUNC02G31000, OPUNC02G31010, OPUNC02G31020, OPUNC02G31030, OPUNC02G31040, OPUNC02G31110, OPUNC02G31190, OPUNC02G31200,
OPUNC02G31210, OPUNC02G31270, OPUNC02G31280, OPUNC02G31320, OPUNC02G31330, OPUNC02G31360, OPUNC02G31530, OPUNC02G31560, OPUNC02G31580, OPUNC02G31590, OPUNC02G31600, OPUNC02G31620, OPUNC02G31630, OPUNC02G31640, OPUNC02G31650, OPUNC02G31750, OPUNC02G31780, OPUNC02G31840, OPUNC02G31850, OPUNC02G31860, OPUNC02G32100, OPUNC02G32130, OPUNC02G32190, OPUNC02G32240, OPUNC02G32260,
OPUNC02G32270, OPUNC02G32320, OPUNC02G32330, OPUNC02G32370, OPUNC02G32480, OPUNC02G32510, OPUNC02G32520, OPUNC02G32540, OPUNC02G32590, OPUNC02G32620, OPUNC02G32660, OPUNC02G32750, OPUNC02G32850, OPUNC02G32890, OPUNC02G32910, OPUNC02G32940, OPUNC02G33030, OPUNC02G33070, OPUNC02G33090, OPUNC02G33100, OPUNC02G33120, OPUNC02G33160, OPUNC02G33190, OPUNC02G33230, OPUNC02G33240,
OPUNC02G33260, OPUNC02G33300, OPUNC02G33350, OPUNC02G33390, OPUNC02G33400, OPUNC02G33440, OPUNC02G33480, OPUNC02G33550, OPUNC02G33630, OPUNC02G33670, OPUNC02G33690, OPUNC02G33700, OPUNC02G33710, OPUNC02G33740, OPUNC02G33770, OPUNC02G33840, OPUNC02G33850, OPUNC02G33860, OPUNC02G33880, OPUNC02G33890, OPUNC02G33910, OPUNC02G33920, OPUNC02G33940, OPUNC02G33970, OPUNC02G34030,
OPUNC02G34060, OPUNC02G34080, OPUNC02G34170, OPUNC02G34190, OPUNC02G34330, OPUNC02G34340, OPUNC02G34410, OPUNC02G34460, OPUNC02G34490, OPUNC02G34520, OPUNC02G34530, OPUNC02G34550, OPUNC02G34620, OPUNC02G34650, OPUNC02G34660, OPUNC02G34680, OPUNC02G34690, OPUNC02G34700, OPUNC02G34740, OPUNC02G34820, OPUNC02G34840, OPUNC02G34850, OPUNC02G34870, OPUNC02G34890, OPUNC02G34900,
OPUNC02G34920, OPUNC02G34940, OPUNC02G34970, OPUNC02G35000, OPUNC02G35060, OPUNC02G35090, OPUNC02G35120, OPUNC02G35130, OPUNC02G35170, OPUNC02G35220, OPUNC02G35270, OPUNC02G35280, OPUNC02G35340, OPUNC02G35350, OPUNC02G35400, OPUNC02G35410, OPUNC02G35460, OPUNC02G35470, OPUNC02G35480, OPUNC02G35490, OPUNC02G35500, OPUNC02G35530, OPUNC02G35540, OPUNC02G35560, OPUNC02G35590,
OPUNC02G35600, OPUNC02G35610, OPUNC02G35680, OPUNC02G35710, OPUNC02G35720, OPUNC02G35770, OPUNC03G00010, OPUNC03G00030, OPUNC03G00040, OPUNC03G00070, OPUNC03G00090, OPUNC03G00110, OPUNC03G00130, OPUNC03G00140, OPUNC03G00160, OPUNC03G00170, OPUNC03G00180, OPUNC03G00190, OPUNC03G00210, OPUNC03G00220, OPUNC03G00240, OPUNC03G00320, OPUNC03G00350, OPUNC03G00390, OPUNC03G00410,
OPUNC03G00430, OPUNC03G00440, OPUNC03G00450, OPUNC03G00480, OPUNC03G00490, OPUNC03G00500, OPUNC03G00550, OPUNC03G00630, OPUNC03G00640, OPUNC03G00670, OPUNC03G00680, OPUNC03G00710, OPUNC03G00780, OPUNC03G00810, OPUNC03G00850, OPUNC03G00870, OPUNC03G00880, OPUNC03G00910, OPUNC03G00940, OPUNC03G01010, OPUNC03G01020, OPUNC03G01060, OPUNC03G01100, OPUNC03G01110, OPUNC03G01120,
OPUNC03G01150, OPUNC03G01200, OPUNC03G01230, OPUNC03G01260, OPUNC03G01280, OPUNC03G01310, OPUNC03G01320, OPUNC03G01340, OPUNC03G01380, OPUNC03G01460, OPUNC03G01520, OPUNC03G01580, OPUNC03G01610, OPUNC03G01640, OPUNC03G01670, OPUNC03G01740, OPUNC03G01770, OPUNC03G01790, OPUNC03G01800, OPUNC03G02010, OPUNC03G02160, OPUNC03G02170, OPUNC03G02270, OPUNC03G02340, OPUNC03G02550,
OPUNC03G02560, OPUNC03G02600, OPUNC03G02610, OPUNC03G02620, OPUNC03G02660, OPUNC03G02670, OPUNC03G02730, OPUNC03G02770, OPUNC03G02790, OPUNC03G02810, OPUNC03G02900, OPUNC03G02970, OPUNC03G03010, OPUNC03G03040, OPUNC03G03060, OPUNC03G03070, OPUNC03G03130, OPUNC03G03160, OPUNC03G03200, OPUNC03G03300, OPUNC03G03330, OPUNC03G03350, OPUNC03G03420, OPUNC03G03430, OPUNC03G03520,
OPUNC03G03580, OPUNC03G03670, OPUNC03G03700, OPUNC03G03710, OPUNC03G03730, OPUNC03G03800, OPUNC03G03810, OPUNC03G03840, OPUNC03G03880, OPUNC03G03930, OPUNC03G03950, OPUNC03G04020, OPUNC03G04070, OPUNC03G04080, OPUNC03G04160, OPUNC03G04170, OPUNC03G04190, OPUNC03G04210, OPUNC03G04230, OPUNC03G04270, OPUNC03G04370, OPUNC03G04390, OPUNC03G04450, OPUNC03G04550, OPUNC03G04610,
OPUNC03G04620, OPUNC03G04700, OPUNC03G04720, OPUNC03G04750, OPUNC03G04800, OPUNC03G04910, OPUNC03G04920, OPUNC03G04940, OPUNC03G05000, OPUNC03G05030, OPUNC03G05040, OPUNC03G05050, OPUNC03G05070, OPUNC03G05080, OPUNC03G05120, OPUNC03G05270, OPUNC03G05280, OPUNC03G05290, OPUNC03G05320, OPUNC03G05330, OPUNC03G05350, OPUNC03G05370, OPUNC03G05390, OPUNC03G05680, OPUNC03G05690,
OPUNC03G05730, OPUNC03G05750, OPUNC03G05810, OPUNC03G05830, OPUNC03G05840, OPUNC03G05890, OPUNC03G05970, OPUNC03G06010, OPUNC03G06050, OPUNC03G06060, OPUNC03G06070, OPUNC03G06080, OPUNC03G06100, OPUNC03G06110, OPUNC03G06120, OPUNC03G06130, OPUNC03G06140, OPUNC03G06240, OPUNC03G06250, OPUNC03G06290, OPUNC03G06320, OPUNC03G06380, OPUNC03G06410, OPUNC03G06420, OPUNC03G06430,
OPUNC03G06450, OPUNC03G06570, OPUNC03G06580, OPUNC03G06630, OPUNC03G06640, OPUNC03G06690, OPUNC03G06740, OPUNC03G06760, OPUNC03G06910, OPUNC03G06930, OPUNC03G07050, OPUNC03G07070, OPUNC03G07090, OPUNC03G07110, OPUNC03G07120, OPUNC03G07130, OPUNC03G07150, OPUNC03G07170, OPUNC03G07180, OPUNC03G07210, OPUNC03G07220, OPUNC03G07230, OPUNC03G07260, OPUNC03G07280, OPUNC03G07310,
OPUNC03G07330, OPUNC03G07340, OPUNC03G07350, OPUNC03G07380, OPUNC03G07390, OPUNC03G07410, OPUNC03G07460, OPUNC03G07490, OPUNC03G07520, OPUNC03G07590, OPUNC03G07610, OPUNC03G07710, OPUNC03G07730, OPUNC03G07780, OPUNC03G07810, OPUNC03G07850, OPUNC03G07890, OPUNC03G07920, OPUNC03G07930, OPUNC03G07940, OPUNC03G07950, OPUNC03G08010, OPUNC03G08040, OPUNC03G08050, OPUNC03G08080,
OPUNC03G08100, OPUNC03G08110, OPUNC03G08130, OPUNC03G08150, OPUNC03G08220, OPUNC03G08230, OPUNC03G08240, OPUNC03G08280, OPUNC03G08290, OPUNC03G08330, OPUNC03G08370, OPUNC03G08380, OPUNC03G08390, OPUNC03G08440, OPUNC03G08520, OPUNC03G08570, OPUNC03G08600, OPUNC03G08640, OPUNC03G08670, OPUNC03G08690, OPUNC03G08780, OPUNC03G08800, OPUNC03G08820, OPUNC03G08850, OPUNC03G08900,
OPUNC03G08940, OPUNC03G08960, OPUNC03G08970, OPUNC03G09010, OPUNC03G09020, OPUNC03G09080, OPUNC03G09090, OPUNC03G09120, OPUNC03G09140, OPUNC03G09160, OPUNC03G09170, OPUNC03G09200, OPUNC03G09310, OPUNC03G09350, OPUNC03G09370, OPUNC03G09380, OPUNC03G09390, OPUNC03G09460, OPUNC03G09500, OPUNC03G09530, OPUNC03G09560, OPUNC03G09580, OPUNC03G09610, OPUNC03G09630, OPUNC03G09670,
OPUNC03G09730, OPUNC03G09760, OPUNC03G09810, OPUNC03G09830, OPUNC03G09840, OPUNC03G09930, OPUNC03G10000, OPUNC03G10010, OPUNC03G10040, OPUNC03G10080, OPUNC03G10090, OPUNC03G10100, OPUNC03G10130, OPUNC03G10270, OPUNC03G10370, OPUNC03G10490, OPUNC03G10510, OPUNC03G10520, OPUNC03G10550, OPUNC03G10640, OPUNC03G10700, OPUNC03G10790, OPUNC03G10830, OPUNC03G10850, OPUNC03G10860,
OPUNC03G10910, OPUNC03G10970, OPUNC03G11020, OPUNC03G11060, OPUNC03G11080, OPUNC03G11090, OPUNC03G11110, OPUNC03G11120, OPUNC03G11140, OPUNC03G11150, OPUNC03G11180, OPUNC03G11210, OPUNC03G11230, OPUNC03G11240, OPUNC03G11280, OPUNC03G11340, OPUNC03G11440, OPUNC03G11450, OPUNC03G11470, OPUNC03G11500, OPUNC03G11550, OPUNC03G11560, OPUNC03G11600, OPUNC03G11650, OPUNC03G11670,
OPUNC03G11760, OPUNC03G11770, OPUNC03G11780, OPUNC03G11810, OPUNC03G11830, OPUNC03G11860, OPUNC03G11920, OPUNC03G11930, OPUNC03G11940, OPUNC03G12040, OPUNC03G12060, OPUNC03G12120, OPUNC03G12180, OPUNC03G12230, OPUNC03G12250, OPUNC03G12280, OPUNC03G12300, OPUNC03G12320, OPUNC03G12390, OPUNC03G12420, OPUNC03G12510, OPUNC03G12570, OPUNC03G12710, OPUNC03G12720, OPUNC03G12750,
OPUNC03G12760, OPUNC03G12790, OPUNC03G12910, OPUNC03G13010, OPUNC03G13020, OPUNC03G13080, OPUNC03G13090, OPUNC03G13180, OPUNC03G13200, OPUNC03G13230, OPUNC03G13250, OPUNC03G13260, OPUNC03G13280, OPUNC03G13290, OPUNC03G13310, OPUNC03G13320, OPUNC03G13330, OPUNC03G13350, OPUNC03G13420, OPUNC03G13430, OPUNC03G13450, OPUNC03G13460, OPUNC03G13470, OPUNC03G13480, OPUNC03G13490,
OPUNC03G13500, OPUNC03G13610, OPUNC03G13700, OPUNC03G13720, OPUNC03G13780, OPUNC03G13810, OPUNC03G13880, OPUNC03G13950, OPUNC03G13970, OPUNC03G13990, OPUNC03G14020, OPUNC03G14050, OPUNC03G14070, OPUNC03G14080, OPUNC03G14110, OPUNC03G14120, OPUNC03G14190, OPUNC03G14200, OPUNC03G14230, OPUNC03G14260, OPUNC03G14270, OPUNC03G14280, OPUNC03G14290, OPUNC03G14310, OPUNC03G14430,
OPUNC03G14460, OPUNC03G14470, OPUNC03G14490, OPUNC03G14530, OPUNC03G14620, OPUNC03G14720, OPUNC03G14790, OPUNC03G14800, OPUNC03G14870, OPUNC03G14940, OPUNC03G14970, OPUNC03G15020, OPUNC03G15080, OPUNC03G15120, OPUNC03G15200, OPUNC03G15260, OPUNC03G15270, OPUNC03G15290, OPUNC03G15340, OPUNC03G15370, OPUNC03G15390, OPUNC03G15440, OPUNC03G15470, OPUNC03G15480, OPUNC03G15500,
OPUNC03G15520, OPUNC03G15540, OPUNC03G15550, OPUNC03G15600, OPUNC03G15660, OPUNC03G15700, OPUNC03G15720, OPUNC03G15750, OPUNC03G15780, OPUNC03G15790, OPUNC03G15860, OPUNC03G15910, OPUNC03G15940, OPUNC03G16140, OPUNC03G16150, OPUNC03G16180, OPUNC03G16250, OPUNC03G16310, OPUNC03G16330, OPUNC03G16340, OPUNC03G16360, OPUNC03G16370, OPUNC03G16380, OPUNC03G16400, OPUNC03G16440,
OPUNC03G16450, OPUNC03G16470, OPUNC03G16500, OPUNC03G16510, OPUNC03G16520, OPUNC03G16560, OPUNC03G16580, OPUNC03G16600, OPUNC03G16640, OPUNC03G16690, OPUNC03G16770, OPUNC03G16820, OPUNC03G16830, OPUNC03G16840, OPUNC03G16860, OPUNC03G16870, OPUNC03G16940, OPUNC03G16970, OPUNC03G17040, OPUNC03G17060, OPUNC03G17070, OPUNC03G17090, OPUNC03G17110, OPUNC03G17180, OPUNC03G17190,
OPUNC03G17230, OPUNC03G17240, OPUNC03G17290, OPUNC03G17310, OPUNC03G17420, OPUNC03G17490, OPUNC03G17500, OPUNC03G17520, OPUNC03G17610, OPUNC03G17630, OPUNC03G17640, OPUNC03G17680, OPUNC03G17690, OPUNC03G17700, OPUNC03G17840, OPUNC03G17880, OPUNC03G17890, OPUNC03G17990, OPUNC03G18110, OPUNC03G18150, OPUNC03G18220, OPUNC03G18270, OPUNC03G18280, OPUNC03G18300, OPUNC03G18320,
OPUNC03G18330, OPUNC03G18350, OPUNC03G18420, OPUNC03G18470, OPUNC03G18500, OPUNC03G18520, OPUNC03G18530, OPUNC03G18610, OPUNC03G18640, OPUNC03G18670, OPUNC03G18680, OPUNC03G18690, OPUNC03G18700, OPUNC03G18770, OPUNC03G18780, OPUNC03G18820, OPUNC03G18850, OPUNC03G18940, OPUNC03G19020, OPUNC03G19120, OPUNC03G19130, OPUNC03G19150, OPUNC03G19160, OPUNC03G19250, OPUNC03G19280,
OPUNC03G19310, OPUNC03G19340, OPUNC03G19350, OPUNC03G19370, OPUNC03G19400, OPUNC03G19450, OPUNC03G19480, OPUNC03G19520, OPUNC03G19540, OPUNC03G19550, OPUNC03G19570, OPUNC03G19590, OPUNC03G19600, OPUNC03G19670, OPUNC03G19750, OPUNC03G19770, OPUNC03G19790, OPUNC03G19800, OPUNC03G19850, OPUNC03G19870, OPUNC03G19910, OPUNC03G19980, OPUNC03G20020, OPUNC03G20050, OPUNC03G20070,
OPUNC03G20100, OPUNC03G20110, OPUNC03G20130, OPUNC03G20150, OPUNC03G20220, OPUNC03G20290, OPUNC03G20300, OPUNC03G20330, OPUNC03G20400, OPUNC03G20410, OPUNC03G20490, OPUNC03G20500, OPUNC03G20540, OPUNC03G20560, OPUNC03G20620, OPUNC03G20640, OPUNC03G20690, OPUNC03G20710, OPUNC03G20720, OPUNC03G20760, OPUNC03G20800, OPUNC03G20900, OPUNC03G20920, OPUNC03G20930, OPUNC03G20940,
OPUNC03G20950, OPUNC03G21040, OPUNC03G21050, OPUNC03G21180, OPUNC03G21210, OPUNC03G21280, OPUNC03G21310, OPUNC03G21320, OPUNC03G21350, OPUNC03G21360, OPUNC03G21370, OPUNC03G21410, OPUNC03G21420, OPUNC03G21460, OPUNC03G21470, OPUNC03G21510, OPUNC03G21520, OPUNC03G21580, OPUNC03G21630, OPUNC03G21640, OPUNC03G21660, OPUNC03G21670, OPUNC03G21850, OPUNC03G21860, OPUNC03G21950,
OPUNC03G21960, OPUNC03G21980, OPUNC03G22130, OPUNC03G22170, OPUNC03G22180, OPUNC03G22470, OPUNC03G22480, OPUNC03G22490, OPUNC03G22600, OPUNC03G22640, OPUNC03G22650, OPUNC03G22660, OPUNC03G22710, OPUNC03G22780, OPUNC03G22830, OPUNC03G22860, OPUNC03G22890, OPUNC03G22900, OPUNC03G22930, OPUNC03G22980, OPUNC03G23010, OPUNC03G23040, OPUNC03G23070, OPUNC03G23110, OPUNC03G23120,
OPUNC03G23150, OPUNC03G23160, OPUNC03G23230, OPUNC03G23250, OPUNC03G23260, OPUNC03G23280, OPUNC03G23300, OPUNC03G23340, OPUNC03G23430, OPUNC03G23460, OPUNC03G23470, OPUNC03G23550, OPUNC03G23560, OPUNC03G23580, OPUNC03G23610, OPUNC03G23710, OPUNC03G23740, OPUNC03G23750, OPUNC03G23780, OPUNC03G23790, OPUNC03G23800, OPUNC03G23820, OPUNC03G23860, OPUNC03G23910, OPUNC03G23960
